# Phenylalanine metabolism - Polymorphum gilvum
KEGG pathway pgv00360
Organism: Polymorphum gilvum (Prokaryotes > Bacteria > Alphaproteobacteria > Polymorphum)
Derived from the reference map by orthology, which does not show that the pathway is active here.
Class: Metabolism > Amino acid metabolism

Phenylacetate degradation, phenylaxetate => acetyl-CoA/succinyl-CoA (module M00878, partly present):
(1) Phenylacetic acid => Phenylacetyl-CoA. ATP + Phenylacetic acid + CoA <=> AMP + Diphosphate + Phenylacetyl-CoA (R02539, EC 6.2.1.30). Catalysed by phenylacetate-CoA ligase: paaF (SL003B_2153).
(2) Phenylacetyl-CoA => 2-(1,2-Epoxy-1,2-dihydrophenyl)acetyl-CoA. Phenylacetyl-CoA + Oxygen + NADPH + H+ <=> 2-(1,2-Epoxy-1,2-dihydrophenyl)acetyl-CoA + H2O + NADP+ (R09838, EC 1.14.13.149). Catalysed by ring-1,2-phenylacetyl-CoA epoxidase subunit PaaA: paaA (SL003B_2145); ring-1,2-phenylacetyl-CoA epoxidase subunit PaaB: paaB (SL003B_2146); ring-1,2-phenylacetyl-CoA epoxidase subunit PaaC: paaI (SL003B_2147); ring-1,2-phenylacetyl-CoA epoxidase subunit PaaD: SL003B_2148; ring-1,2-phenylacetyl-CoA epoxidase subunit PaaE: SL003B_2149.
(3) 2-(1,2-Epoxy-1,2-dihydrophenyl)acetyl-CoA <=> 2-Oxepin-2(3H)-ylideneacetyl-CoA (R09837, EC 5.3.3.18). Catalysed by 2-(1,2-epoxy-1,2-dihydrophenyl)acetyl-CoA isomerase: SL003B_2155.
(4) 2-Oxepin-2(3H)-ylideneacetyl-CoA => 3-Oxo-5,6-dehydrosuberyl-CoA semialdehyde. 2-Oxepin-2(3H)-ylideneacetyl-CoA + H2O <=> 3-Oxo-5,6-dehydrosuberyl-CoA semialdehyde (R09836, EC 3.3.2.12). Catalysed by oxepin-CoA hydrolase / 3-oxo-5,6-dehydrosuberyl-CoA semialdehyde dehydrogenase: paaN (SL003B_2151).
(5) 3-Oxo-5,6-dehydrosuberyl-CoA semialdehyde => 3-Oxo-5,6-dehydrosuberyl-CoA. 3-Oxo-5,6-dehydrosuberyl-CoA semialdehyde + NADP+ + H2O <=> 3-Oxo-5,6-dehydrosuberyl-CoA + NADPH + H+ (R09820, EC 1.2.1.91). Catalysed by oxepin-CoA hydrolase / 3-oxo-5,6-dehydrosuberyl-CoA semialdehyde dehydrogenase: paaN.
(6) 3-Oxo-5,6-dehydrosuberyl-CoA => 5-Carboxy-2-pentenoyl-CoA. 3-Oxo-5,6-dehydrosuberyl-CoA + CoA <=> 5-Carboxy-2-pentenoyl-CoA + Acetyl-CoA (R09839, EC 2.3.1.223). Catalysed by 2-(1,2-epoxy-1,2-dihydrophenyl)acetyl-CoA isomerase: SL003B_2155.
(7) 5-Carboxy-2-pentenoyl-CoA => (3S)-3-Hydroxyadipyl-CoA. 5-Carboxy-2-pentenoyl-CoA + H2O <=> (3S)-3-Hydroxyadipyl-CoA (R06942, EC 4.2.1.17). Catalysed by enoyl-CoA hydratase: SL003B_4332.
(8) (3S)-3-Hydroxyadipyl-CoA => 3-Oxoadipyl-CoA. (3S)-3-Hydroxyadipyl-CoA + NAD+ <=> 3-Oxoadipyl-CoA + NADH + H+ (R06941, EC 1.1.1.157). Catalysed by 3-hydroxybutyryl-CoA dehydrogenase: SL003B_0118.
(9) 3-Oxoadipyl-CoA => Succinyl-CoA. Reaction R00829. No gene is listed for this step.

Further reactions:
  trans-Cinnamate => cis-3-(3-Carboxyethenyl)-3,5-cyclohexadiene-1,2-diol. trans-Cinnamate + Oxygen + NADH + H+ <=> cis-3-(3-Carboxyethenyl)-3,5-cyclohexadiene-1,2-diol + NAD+ (R06783, EC 1.14.12.19). Catalysed by 3-phenylpropionate/trans-cinnamate dioxygenase ferredoxin reductase component: SL003B_0452, SL003B_2136, SL003B_3178, SL003B_4079, SL003B_4108.
  trans-3-Hydroxycinnamate => trans-2,3-Dihydroxycinnamate. trans-3-Hydroxycinnamate + Oxygen + NADH + H+ <=> trans-2,3-Dihydroxycinnamate + H2O + NAD+ (R06787, EC 1.14.13.127). Catalysed by 3-(3-hydroxy-phenyl)propionate hydroxylase: SL003B_3055.
  3-(3-Hydroxyphenyl)propanoic acid => 3-(2,3-Dihydroxyphenyl)propanoate. 3-(3-Hydroxyphenyl)propanoic acid + Oxygen + NADH + H+ <=> 3-(2,3-Dihydroxyphenyl)propanoate + H2O + NAD+ (R06786, EC 1.14.13.127). Catalysed by 3-(3-hydroxy-phenyl)propionate hydroxylase: SL003B_3055.
  Phenylpropanoate => cis-3-(Carboxy-ethyl)-3,5-cyclo-hexadiene-1,2-diol. Phenylpropanoate + Oxygen + NADH + H+ <=> cis-3-(Carboxy-ethyl)-3,5-cyclo-hexadiene-1,2-diol + NAD+ (R06782, EC 1.14.12.19). Catalysed by 3-phenylpropionate/trans-cinnamate dioxygenase ferredoxin reductase component: SL003B_0452, SL003B_2136, SL003B_3178, SL003B_4079, SL003B_4108.
  Phenylacetyl-CoA => Phenylacetic acid. Phenylacetyl-CoA + H2O <=> Phenylacetic acid + CoA (R09840, EC 3.1.2.-). Catalysed by acyl-CoA thioesterase: SL003B_2154.
  Phenylpyruvate <=> L-Phenylalanine. L-Phenylalanine + 2-Oxoglutarate <=> Phenylpyruvate + L-Glutamate (R00694, EC 2.6.1.1, 2.6.1.9). Catalysed by aspartate aminotransferase: aatA (SL003B_1249); histidinol-phosphate aminotransferase: SL003B_0213.
  Phenylpyruvate => 2-Hydroxyphenylacetate. Phenylpyruvate + Oxygen <=> 2-Hydroxyphenylacetate + CO2 (R01372, EC 1.13.11.27). Catalysed by 4-hydroxyphenylpyruvate dioxygenase: SL003B_0756.
  Phenylacetaldehyde <=> Phenylacetic acid. Phenylacetaldehyde + NAD+ + H2O <=> Phenylacetic acid + NADH + H+ (R02536, EC 1.2.1.39). Catalysed by phenylacetaldehyde dehydrogenase: SL003B_3174.
  D-Phenylalanine <=> Phenylpyruvate. D-Phenylalanine + 2-Oxoglutarate <=> Phenylpyruvate + D-Glutamate (R01582, EC 2.6.1.21). Catalysed by D-alanine transaminase: SL003B_2300.
  L-Phenylalanine => 2-Phenylacetamide. L-Phenylalanine + Oxygen <=> 2-Phenylacetamide + CO2 (R00698, EC 1.11.1.21). Catalysed by catalase-peroxidase: SL003B_1302.
  L-Phenylalanine => Phenethylamine. L-Phenylalanine <=> Phenethylamine + CO2 (R00699, EC 4.1.1.28). Catalysed by aromatic-L-amino-acid/L-tryptophan decarboxylase: SL003B_3591.
